MapMan bin: Phytohormone action > ethylene > perception and signal transduction > signal transducer (EIN3/EIL)
Species: Vanilla planifolia
Database: MapMan bin assignment (PLAZA 5.0)
Identifier: 11.5.2.8
Parent bin: Phytohormone action > ethylene > perception and signal transduction

Genes assigned to this bin (8):
- HPP92_006673
- HPP92_017816
- HPP92_020780
- HPP92_028187
- HPP92_017830
- HPP92_006672
- HPP92_021160
- HPP92_017817
